Organism: Daucus carota
Source: MapMan bin assignment (PLAZA 5.0)

Arginine methyltransferase (1):
DCAR_001159

MapMan bin: RNA processing > pre-mRNA splicing > spliceosome-associated non-snRNP MOS4-associated complex (MAC) > recruitment to spliceosome
Identifier: 16.2.5.3
Parent bin: RNA processing > pre-mRNA splicing > spliceosome-associated non-snRNP MOS4-associated complex (MAC)
Child terms with annotated genes: RNA processing > pre-mRNA splicing > spliceosome-associated non-snRNP MOS4-associated complex (MAC) > recruitment to spliceosome > arginine methyltransferase (PRMT5/CAU1) (1)
